Organism: Homo sapiens

Components:
1. CDK14 (Cyclin-dependent kinase 14, UniProt O94921)
2. CDK5 (Cyclin-dependent kinase 5, UniProt Q00535)
3. CCNI (Cyclin-I, UniProt Q14094)
4. CDK5R1 (Cyclin-dependent kinase 5 activator 1, UniProt Q15078)
5. CCNI2 (Cyclin-I2, UniProt Q6ZMN8)
6. CABLES1 (CDK5 and ABL1 enzyme substrate 1, UniProt Q8TDN4)

hu.MAP: huMAP3_15344.1
Evidence: machine learning method evidence used in automatic assertion (ECO:0008004)

Complex: Predicted complex CABLES1-CCNI-CCNI2-CDK14 and others
Complex Portal accession: CPX-22885